Riboflavin biosynthesis in Tuber melanosporum Mel28

Class: Cofactor biosynthesis. Proteins placed by automatic annotation (unreviewed entries).

Sub-pathway: 2-hydroxy-3-oxobutyl phosphate from D-ribulose 5-phosphate
Step 1 of 1: 3,4-dihydroxy-2-butanone-4-phosphate synthase (EC 4.1.99.12). Genes: GSTUM_00005446001 (D5GB48)
  D-ribulose 5-phosphate = (2S)-2-hydroxy-3-oxobutyl phosphate + formate + H(+) [RHEA:18457]

Sub-pathway: riboflavin from 2-hydroxy-3-oxobutyl phosphate and 5-amino-6-(D-ribitylamino)uracil
Step 1 of 2: 6,7-dimethyl-8-ribityllumazine synthase (EC 2.5.1.78). Genes: GSTUM_00001408001 (D5GEV4)
  (2S)-2-hydroxy-3-oxobutyl phosphate + 5-amino-6-(D-ribitylamino)uracil = 6,7-dimethyl-8-(1-D-ribityl)lumazine + phosphate + 2 H2O + H(+) [RHEA:26152]
